Pathway: Butanoate metabolism - Microbacterium aurugineum
KEGG pathway maug00650
Organism: Microbacterium aurugineum (Prokaryotes > Bacteria > Actinomycetota > Microbacterium)
Genes are placed on KEGG's reference pathway by orthology. The organism may not use every step.
Class: Metabolism > Carbohydrate metabolism

## GABA (gamma-Aminobutyrate) shunt (module M00027, complete in this genome)
(1) L-Glutamate => 4-Aminobutanoate. L-Glutamate <=> 4-Aminobutanoate + CO2 (R00261, EC 4.1.1.15). Catalysed by glutamate decarboxylase: KV397_01640.
(2) 4-Aminobutanoate <=> Succinate semialdehyde. 4-Aminobutanoate + 2-Oxoglutarate <=> Succinate semialdehyde + L-Glutamate (R01648, EC 2.6.1.19). Catalysed by 4-aminobutyrate aminotransferase / (S)-3-amino-2-methylpropionate transaminase / 5-aminovalerate transaminase: gabT (KV397_03810), KV397_12070.
(3) Succinate semialdehyde => Succinate. Succinate semialdehyde + NAD+ + H2O <=> Succinate + NADH + H+ (R00713, EC 1.2.1.16). Catalysed by succinate-semialdehyde dehydrogenase / glutarate-semialdehyde dehydrogenase: KV397_00845, KV397_03830, KV397_03835, KV397_11355. Alternatively: Succinate semialdehyde + NADP+ + H2O <=> Succinate + NADPH + H+ (R00714, EC 1.2.1.16, 1.2.1.79). Catalysed by succinate-semialdehyde dehydrogenase / glutarate-semialdehyde dehydrogenase: KV397_00845, KV397_03830, KV397_03835, KV397_11355.

## Further reactions
* Acetyl-CoA <=> Acetoacetyl-CoA. 2 Acetyl-CoA <=> CoA + Acetoacetyl-CoA (R00238, EC 2.3.1.9). Catalysed by acetyl-CoA C-acetyltransferase: KV397_09205.
* Acetoacetate <=> (R)-3-Hydroxybutanoate. (R)-3-Hydroxybutanoate + NAD+ <=> Acetoacetate + NADH + H+ (R01361, EC 1.1.1.30). Catalysed by 3-hydroxybutyrate dehydrogenase: KV397_17010.
* Acetoacetate <=> Acetoacetyl-CoA. Succinyl-CoA + Acetoacetate <=> Succinate + Acetoacetyl-CoA (R00410, EC 2.8.3.5). Catalysed by 3-oxoacid CoA-transferase subunit A: KV397_09215; 3-oxoacid CoA-transferase subunit B: KV397_09210.
* Succinate <=> Fumarate. Quinone + Succinate <=> Hydroquinone + Fumarate (R02164, EC 1.3.5.1). Catalysed by succinate dehydrogenase flavoprotein subunit: sdhA (KV397_05210), KV397_13830; succinate dehydrogenase iron-sulfur subunit: KV397_05205; succinate dehydrogenase cytochrome b subunit: sdhC (KV397_05220); succinate dehydrogenase membrane anchor subunit: KV397_05215.
* (R)-Malate <=> Pyruvate. (R)-Malate + NAD+ <=> Pyruvate + CO2 + NADH + H+ (R00215, EC 1.1.1.83). Catalysed by tartrate dehydrogenase/decarboxylase / D-malate dehydrogenase: KV397_15870.
* Pyruvate => (S)-2-Acetolactate. (S)-2-Acetolactate + CO2 <=> 2 Pyruvate (R00226, EC 2.2.1.6). Catalysed by acetolactate synthase I/II/III large subunit: KV397_00925, KV397_09170; acetolactate synthase I/III small subunit: ilvN (KV397_09165).
* Butanal => Butanoyl-CoA. Butanal + CoA + NAD+ <=> Butanoyl-CoA + NADH + H+ (R01172, EC 1.2.1.10). Catalysed by acetaldehyde dehydrogenase: KV397_17145.
* Crotonoyl-CoA <=> (S)-3-Hydroxybutanoyl-CoA. (S)-3-Hydroxybutanoyl-CoA <=> Crotonoyl-CoA + H2O (R03026, EC 4.2.1.150, 4.2.1.17). Catalysed by enoyl-CoA hydratase: KV397_01995; short-chain-enoyl-CoA hydratase: KV397_11735.
* (S)-3-Hydroxybutanoyl-CoA <=> Acetoacetyl-CoA. (S)-3-Hydroxybutanoyl-CoA + NADP+ <=> Acetoacetyl-CoA + NADPH + H+ (R01976, EC 1.1.1.157). Catalysed by 3-hydroxybutyryl-CoA dehydrogenase: KV397_03205, KV397_11740.

## Modules complete in this genome
* GABA (gamma-Aminobutyrate) shunt (M00027)
